Polypeptide chain elongation in Cystoisospora suis

Class: Protein biosynthesis. Proteins placed by automatic annotation (unreviewed entries).

Other members. Genes: CSUI_000387 (A0A2C6LEA4)
